Lipoate biosynthesis in Erwiniaceae bacterium PD-1

Genome GCA_013285385.1 (Gammaproteobacteria); 2 of 3 orthologous groups present.

- LipA, Lipoate synthase (COG0320; EC 2.8.1.8): PMPD1_1395 (QKJ86353.1, 321 aa)
  [[Fe-S] cluster scaffold protein carrying a second [4Fe-4S](2+) cluster] + N(6)-octanoyl-L-lysyl-[protein] + 2 oxidized [2Fe-2S]-[ferredoxin] + 2 S-adenosyl-L-methionine + 4 H(+) = [[Fe-S] cluster scaffold protein] + N(6)-[(R)-dihydrolipoyl]-L-lysyl-[protein] + 4 Fe(3+) + 2 hydrogen sulfide + 2 5'-deoxyadenosine + 2 L-methionine + 2 reduced [2Fe-2S]-[ferredoxin]
- LipB, Lipoate-protein ligase B (COG0321; EC 2.3.1.181): PMPD1_1396 (QKJ86354.1, 219 aa)
  octanoyl-[ACP] + L-lysyl-[protein] = N(6)-octanoyl-L-lysyl-[protein] + holo-[ACP] + H(+)
Not found in this genome: LplA (COG0095)
